MapMan bin: Protein biosynthesis > translation initiation > mRNA loading > eIF4F mRNA unwinding complex > component eIF4G
Species: Arabidopsis thaliana
Database: MapMan bin assignment (MapMan store resource 532)
Identifier: 17.3.2.3.2
Parent bin: Protein biosynthesis > translation initiation > mRNA loading > eIF4F mRNA unwinding complex

Genes assigned to this bin (1):
- EIF4G (eukaryotic translation initiation factor 4G)
